Pentose and glucuronate interconversion in Rufibacter tibetensis

Class: Carbohydrate metabolism. Proteins placed by automatic annotation (unreviewed entries).

Member: glucuronate isomerase (EC 5.3.1.12). Genes: uxaC (DC20_00475, A0A0P0D2C5)
  D-glucuronate = D-fructuronate [RHEA:13049]
  aldehydo-D-galacturonate = keto-D-tagaturonate [RHEA:27702]
Member: mannonate dehydratase (EC 4.2.1.8). Genes: DC20_13915 (A0A0N7HWQ0), uxuA (DC20_00480, A0A0P0C3V0)
  D-mannonate = 2-dehydro-3-deoxy-D-gluconate + H2O [RHEA:20097]
Member: glucuronate isomerase (EC 5.3.1.12). Genes: uxaC (DC20_15255, A0A0P0C4K5)
  aldehydo-D-galacturonate = keto-D-tagaturonate [RHEA:27702]
  D-glucuronate = D-fructuronate [RHEA:13049]
